# Caprolactam degradation - Candidatus Rickettsiella viridis
KEGG pathway rvi00930
Organism: Candidatus Rickettsiella viridis (Prokaryotes > Bacteria > other Gammaproteobacteria > Rickettsiella)
Projected from a reference pathway through KEGG orthologs, so not all of it need apply to this organism.
Class: Metabolism > Xenobiotics biodegradation and metabolism

Reactions
* 5-Carboxy-2-pentenoyl-CoA => (3S)-3-Hydroxyadipyl-CoA. 5-Carboxy-2-pentenoyl-CoA + H2O <=> (3S)-3-Hydroxyadipyl-CoA (R06942, EC 4.2.1.17). Catalysed by 3-hydroxyacyl-CoA dehydrogenase / enoyl-CoA hydratase / 3-hydroxybutyryl-CoA epimerase: yfcX (RVIR1_11970).
* (3S)-3-Hydroxyadipyl-CoA => 3-Oxoadipyl-CoA. (3S)-3-Hydroxyadipyl-CoA + NAD+ <=> 3-Oxoadipyl-CoA + NADH + H+ (R06941, EC 1.1.1.35). Catalysed by 3-hydroxyacyl-CoA dehydrogenase / enoyl-CoA hydratase / 3-hydroxybutyryl-CoA epimerase: yfcX.
